Organism: Sporomusa malonica. Proteins placed by automatic annotation (unreviewed entries).

Member: tRNA (guanine(46)-N(7))-methyltransferase (EC 2.1.1.33). Genes: trmB (SAMN04488500_12446, A0A1W2EHM9)
  guanosine(46) in tRNA + S-adenosyl-L-methionine = N(7)-methylguanosine(46) in tRNA + S-adenosyl-L-homocysteine [RHEA:42708]

Pathway: N(7)-methylguanine-tRNA biosynthesis (trna modification) in Sporomusa malonica.
